# Nitrogen metabolism - Bradyrhizobium roseum
KEGG pathway bros00910
Organism: Bradyrhizobium roseum (Prokaryotes > Bacteria > Alphaproteobacteria > Bradyrhizobium)
Projected from a reference pathway through KEGG orthologs, so not all of it need apply to this organism.
Only part of this genome's gene assignments is listed here.
Class: Metabolism > Energy metabolism

The biological process of the nitrogen cycle is a complex interplay among different microorganisms catalyzing different reactions, where nitrogen is found in various oxidation states ranging from +5 in nitrate to -3 in ammonia. The core nitrogen cycle involves four reduction pathways and two oxidation pathways. Nitrogen fixation is the process of reducing atmospheric molecular nitrogen to ammonia, a biologically useful reduced form incorporated into amino acids and other vital compounds. The ability of fixing atmospheric nitrogen by the nitrogenase enzyme complex is present in restricted prokaryotes (diazotrophs). The other reduction pathways are assimilatory nitrate reduction and dissimilatory nitrate reduction both for conversion to ammonia, and denitrification. Denitrification is a respiration in which nitrate or nitrite is reduced as a terminal electron acceptor under low oxygen or anoxic conditions, producing gaseous nitrogen compounds (N2, NO and N2O) to the atmosphere. The two oxidation pathways are nitrification and anaerobic ammonium oxidation (anammox). Nitrification is the oxidation of ammonia (NH3) with oxygen into nitrite followed by the oxidation of nitrite into nitrate. The first step is performed by ammonia-oxidizing microorganisms (e.g., Nitrosomonas and Nitrosococcus) and the second step by nitrite-oxidizing microorganisms (e.g., Nitrobacter). Anammox is a biochemical process of oxidizing ammonium (NH4+) into dinitrogen gas (N2) using nitrite as an electron acceptor. It occurs in the anammoxosome, a membrane bound compartment inside the cytoplasm, of anammox bacteria (e.g., Planctomycetes).

## Denitrification, nitrate => nitrogen (module M00529, partly present)
Step 1: Nitrate <=> Nitrite. Nitrite + Acceptor + H2O <=> Nitrate + Reduced acceptor (R00798, EC 1.7.99.-). Catalysed by nitrate reductase / nitrite oxidoreductase, alpha subunit: QUH67_21330; nitrate reductase / nitrite oxidoreductase, beta subunit: narH (QUH67_21325); nitrate reductase gamma subunit: narI (QUH67_21315); nitrate reductase (cytochrome): napA (QUH67_29220).
  Alternative to step 1: Nitrate => Nitrite. 2 Ferrocytochrome + Nitrate <=> 2 Ferricytochrome + Nitrite + H2O (R03071, EC 1.9.6.1). Catalysed by nitrate reductase (cytochrome): napA.
Step 2: Nitrite => Nitric oxide. Nitric oxide + H2O + Ferricytochrome c <=> Nitrite + Ferrocytochrome c + H+ (R00783, EC 1.7.2.1). Catalysed by nitrite reductase (NO-forming): nirK (QUH67_10380). Alternatively: Nitric oxide + H2O + Oxidized azurin <=> Nitrite + Reduced azurin + H+ (R00785, EC 1.7.2.1). Catalysed by nitrite reductase (NO-forming): nirK.
Step 3: Nitric oxide => Nitrous oxide. Reaction R00294.
Step 4: Nitrous oxide => Nitrogen. Nitrogen + 2 Ferricytochrome c + H2O <=> Nitrous oxide + 2 Ferrocytochrome c + 2 H+ (R02804, EC 1.7.2.4). Catalysed by nitrous-oxide reductase: nosZ (QUH67_21375).

## Further reactions
  Nitrogen => Ammonia. 16 ATP + Nitrogen + 8 Reduced ferredoxin + 8 H+ + 16 H2O <=> 16 Orthophosphate + 16 ADP + 8 Oxidized ferredoxin + 2 Ammonia + Hydrogen (R05185, EC 1.18.6.1). Catalysed by nitrogenase molybdenum-iron protein alpha chain: nifD (QUH67_34590); nitrogenase iron protein NifH: nifH (QUH67_34310), nifH (QUH67_34595); nitrogenase molybdenum-iron protein beta chain: nifK (QUH67_34585).
  Nitrate => Nitrite. Nitrate + Hydroquinone <=> Nitrite + Quinone + H2O (R09497, EC 1.7.5.1). Catalysed by nitrate reductase / nitrite oxidoreductase, alpha subunit: QUH67_21330; nitrate reductase / nitrite oxidoreductase, beta subunit: narH; nitrate reductase gamma subunit: narI.
  Ammonia => L-Glutamine. ATP + L-Glutamate + Ammonia <=> ADP + Orthophosphate + L-Glutamine (R00253, EC 6.3.1.2). Catalysed by glutamine synthetase: glnA (QUH67_15940), QUH67_19670, QUH67_33695.
  L-Glutamate <=> Ammonia. L-Glutamate + NAD+ + H2O <=> 2-Oxoglutarate + Ammonia + NADH + H+ (R00243, EC 1.4.1.3). Catalysed by glutamate dehydrogenase (NAD(P)+): QUH67_26520.
  L-Glutamate <=> Ammonia. L-Glutamate + NADP+ + H2O <=> 2-Oxoglutarate + Ammonia + NADPH + H+ (R00248, EC 1.4.1.13, 1.4.1.3). Catalysed by glutamate dehydrogenase (NAD(P)+): QUH67_26520; glutamate synthase (NADPH) large chain: gltB (QUH67_30775); glutamate synthase (NADPH) small chain: QUH67_30780.
  L-Glutamine => L-Glutamate. 2 L-Glutamate + NADP+ <=> L-Glutamine + 2-Oxoglutarate + NADPH + H+ (R00114, EC 1.4.1.13). Catalysed by glutamate synthase (NADPH) large chain: gltB; glutamate synthase (NADPH) small chain: QUH67_30780.
  CO2 => HCO3-. HCO3- + H+ <=> CO2 + H2O (R10092, EC 4.2.1.1). Catalysed by carbonic anhydrase: QUH67_21300.
  HCO3- + Cyanate => Carbamate. Cyanate + H+ + HCO3- <=> CO2 + Carbamate (R03546, EC 4.2.1.104). Catalysed by cyanate lyase: cynS (QUH67_24565).
  Formamide => Ammonia + Formate. Formamide + H2O <=> Formate + Ammonia (R00524, EC 3.5.1.49). Catalysed by formamidase: QUH67_27345.

## Other genes on the map
  QUH67_21335: MFS transporter [K02575]
  QUH67_26635: CmpA/NrtA family ABC transporter substrate-binding protein [K15576]
  ntrB (QUH67_24575): nitrate/nitrite transport system permease protein [K15577]
  ntrB (QUH67_26630): nitrate/nitrite transport system permease protein [K15577]

## Modules complete in this genome
  Nitrogen fixation, nitrogen => ammonia (M00175)
